# Corynebacterium appendicis CIP 107643

Carbohydrate-active enzymes of this genome, by CAZy family (locus or protein name [GenBank protein]).
Taxonomy ID: 1161099
Lineage: cellular organisms; Bacteria; Bacillati; Actinomycetota; Actinomycetes; Mycobacteriales; Corynebacteriaceae; Corynebacterium; Corynebacterium appendicis
Glycoside Hydrolases (GH) in 18 proteins; GlycosylTransferases (GT) in 30 proteins; Carbohydrate Esterases (CE) in 5 proteins; Carbohydrate-Binding Modules (CBM) in 3 proteins

GH3
  CAPP_10435 (NagZ) [WJY61974.1]
GH13
  CAPP_08590 (TreS) [WJY61624.1]
  CAPP_00250 (fragment) [WJY60010.1]
  CAPP_07750 (TreY) [WJY61461.1]
  CAPP_04975 (GlgE) [WJY60920.1]
GH25
  CAPP_08180 (LyC) [WJY61546.1]
  CAPP_05010 (AcM) [WJY60927.1]
GH32
  CAPP_04475 (ScrB) [WJY60821.1]
GH65
  CAPP_04075 [WJY60745.1]
GH76
  CAPP_10170 [WJY61922.1]
GH77
  CAPP_08555 (MalQ) [WJY61617.1]
GHnc
  CAPP_03165 [WJY60566.1]
  CAPP_08400 [WJY61586.1]
  CAPP_03600 (Rpf2) [WJY60652.1]
  CAPP_03100 (Rpf1) [WJY60553.1]
GT2
  CAPP_09030 (KfoC) [WJY61710.1]
  CAPP_00930 (WbbD) [WJY60137.1]
  CAPP_02465 (WbbL) [WJY60434.1]
  CAPP_09530 (EpsH) [WJY61796.1]
  CAPP_00925 [WJY60136.1]
  CAPP_05915 [WJY61103.1]
  CAPP_00410 (Glft1) [WJY60042.1]
  CAPP_10570 (Glft2) [WJY62001.1]
GT4
  CAPP_06720 (PimA) [WJY61263.1]
  CAPP_01310 (Mgta1) [WJY60211.1]
  CAPP_04480 (GlgA) [WJY60822.1]
  CAPP_01080 (MshA) [WJY60165.1]
  CAPP_08005 (Pimb1) [WJY61511.1]
  CAPP_09010 [WJY61706.1]
  CAPP_03665 (Mgta2) [WJY60665.1]
  CAPP_10465 (Pimb2) [WJY61980.1]
GT20
  CAPP_09705 (OtsA) [WJY61829.1]
GT28
  CAPP_07900 (MurG) [WJY61491.1]
GT35
  CAPP_07610 (MalP) [WJY61433.1]
GT39
  CAPP_03565 (PmT) [WJY60645.1]
GT51
  CAPP_00740 (PbpF) [WJY60100.1]
  CAPP_10920 (Pona1) [WJY62068.1]
GT53
  CAPP_00370 (EmbC) [WJY60034.1]
GT81
  CAPP_04455 (GpgS) (fragment) [WJY60817.1]
GT85
  CAPP_00375 (AftA) [WJY60035.1]
GT87
  CAPP_00285 (PimE) [WJY60017.1]
  CAPP_05155 [WJY60956.1]
GT89
  CAPP_10555 [WJY61998.1]
GT119
  CAPP_00215 (Ftsw1) [WJY60004.1]
GTnc
  CAPP_09005 [WJY61705.1]
CE1
  CAPP_10550 (Fbpa3) [WJY61997.1]
  CAPP_10545 (Fbpa2) [WJY61996.1]
CE4
  CAPP_06395 (PgdA) [WJY61198.1]
CE14
  CAPP_03910 (McA) [WJY60712.1]
  CAPP_04400 (MshB) [WJY60806.1]
CBM48+GH13
  CAPP_07735 (GlgX) [WJY61458.1]
  CAPP_04970 (GlgB) [WJY60919.1]
  CAPP_07770 (TreZ) [WJY61465.1]